# Arginine biosynthesis - Halorubrum ezzemoulense
KEGG pathway hezz00220
Organism: Halorubrum ezzemoulense (Prokaryotes > Archaea > Methanobacteriota > Halorubrum)
The steps and any description are KEGG's general ones. This genome's genes are matched to them by orthology.
Class: Metabolism > Amino acid metabolism

Ornithine biosynthesis, mediated by LysW, glutamate => ornithine (module M00763, complete in this genome)
1. L-Glutamate => LysW-L-glutamate. L-Glutamate + alpha-Aminoadipate carrier protein LysW + ATP <=> LysW-L-glutamate + ADP + Orthophosphate (R10929, EC 6.3.2.60). Catalysed by glutamate---[amino group carrier protein] ligase: lysX (EO776_15095).
2. LysW-L-glutamate => LysW-L-glutamyl 5-phosphate. LysW-L-glutamate + ATP <=> LysW-L-glutamyl 5-phosphate + ADP (R10930, EC 2.7.2.19). Catalysed by [amino group carrier protein]-L-2-aminoadipate/L-glutamate 6-kinase: EO776_15105.
3. LysW-L-glutamyl 5-phosphate => LysW-L-glutamate 5-semialdehyde. LysW-L-glutamyl 5-phosphate + NADPH + H+ <=> LysW-L-glutamate 5-semialdehyde + NADP+ + Orthophosphate (R10931, EC 1.2.1.106). Catalysed by [amino group carrier protein]-6-phospho-L-2-aminoadipate/5-phospho-L-glutamate reductase: EO776_15100.
4. LysW-L-glutamate 5-semialdehyde => LysW-L-ornithine. LysW-L-glutamate 5-semialdehyde + L-Glutamate <=> LysW-L-ornithine + 2-Oxoglutarate (R10932, EC 2.6.1.-). Catalysed by [amino-group carrier protein]-gamma-(L-lysyl/L-ornithyl)-L-glutamate aminotransferase: EO776_15110.
5. LysW-L-ornithine => L-Ornithine. LysW-L-ornithine + H2O <=> L-Ornithine + alpha-Aminoadipate carrier protein LysW (R10933, EC 3.5.1.132). Catalysed by [amino group carrier protein]-lysine/ornithine hydrolase: EO776_15115.

Ornithine-ammonia cycle (module M00978, complete in this genome)
1. Ammonia => L-Glutamine. ATP + L-Glutamate + Ammonia <=> ADP + Orthophosphate + L-Glutamine (R00253, EC 6.3.1.2). Catalysed by glutamine synthetase: glnA (EO776_13210).
2. L-Glutamine => Carbamoyl phosphate. 2 ATP + L-Glutamine + HCO3- + H2O <=> 2 ADP + Orthophosphate + L-Glutamate + Carbamoyl phosphate (R00575, EC 6.3.5.5). Catalysed by carbamoyl-phosphate synthase large subunit: EO776_09125; carbamoyl-phosphate synthase small subunit: EO776_12940.
3. Carbamoyl phosphate => L-Citrulline. Carbamoyl phosphate + L-Ornithine <=> Orthophosphate + L-Citrulline (R01398, EC 2.1.3.3). Catalysed by ornithine carbamoyltransferase: argF (EO776_15120).
4. L-Citrulline => N-(L-Arginino)succinate. ATP + L-Citrulline + L-Aspartate <=> AMP + Diphosphate + N-(L-Arginino)succinate (R01954, EC 6.3.4.5). Catalysed by argininosuccinate synthase: EO776_15080.
5. N-(L-Arginino)succinate => L-Arginine. N-(L-Arginino)succinate <=> Fumarate + L-Arginine (R01086, EC 4.3.2.1). Catalysed by argininosuccinate lyase: EO776_14020, argH (EO776_15085).
6. L-Arginine => CO2 + Ammonia. L-Arginine + 2 H2O <=> L-Ornithine + CO2 + 2 Ammonia (R13308, EC 3.5.3.27). Catalysed by arginine dihydrolase: EO776_17005.

Further reactions
* N-Acetyl-L-citrulline => L-Citrulline. N-Acetyl-L-citrulline + H2O <=> Acetate + L-Citrulline (R09107, EC 3.5.1.16). Catalysed by acetylornithine deacetylase: EO776_07930, EO776_15290.
* N-Acetylornithine => L-Ornithine. N-Acetylornithine + H2O <=> Acetate + L-Ornithine (R00669, EC 3.5.1.16). Catalysed by acetylornithine deacetylase: EO776_07930, EO776_15290.
* L-Arginine => L-Ornithine + Urea. L-Arginine + H2O <=> L-Ornithine + Urea (R00551, EC 3.5.3.1). Catalysed by arginase: rocF (EO776_04850).
* L-Glutamate <=> Ammonia. L-Glutamate + NAD+ + H2O <=> 2-Oxoglutarate + Ammonia + NADH + H+ (R00243, EC 1.4.1.3). Catalysed by glutamate dehydrogenase (NAD(P)+): EO776_05680, EO776_05930.
* L-Glutamate <=> Ammonia. L-Glutamate + NADP+ + H2O <=> 2-Oxoglutarate + Ammonia + NADPH + H+ (R00248, EC 1.4.1.3). Catalysed by glutamate dehydrogenase (NAD(P)+): EO776_05680, EO776_05930.
* L-Glutamine => Ammonia. L-Glutamine + H2O <=> L-Glutamate + Ammonia (R00256, EC 3.5.1.2). Catalysed by phosphoribosylformylglycinamidine synthase subunit PurQ / glutaminase: purQ (EO776_07710).
* 2-Oxoglutarate => L-Glutamate. L-Aspartate + 2-Oxoglutarate <=> Oxaloacetate + L-Glutamate (R00355, EC 2.6.1.1). Catalysed by aspartate aminotransferase: EO776_08450, EO776_05480.

Other genes on the map
* lysW (EO776_15090): lysine biosynthesis protein LysW [K05826]

Modules complete in this genome
* Ornithine biosynthesis, mediated by LysW, glutamate => ornithine (M00763)
* Arginine biosynthesis, ornithine => arginine (M00844)
* Ornithine-ammonia cycle (M00978)
